Organism: Brenneria corticis. Proteins placed by automatic annotation (unreviewed entries).

Sub-pathway: 4-aminobutanal from putrescine (transaminase route)
Step 1 of 1: putrescine--2-oxoglutarate transaminase (EC 2.6.1.82); diamine transaminase (EC 2.6.1.29). Genes: ygjG (DDT56_13325, A0A2U1TYN0)
  putrescine + 2-oxoglutarate = 1-pyrroline + L-glutamate + H2O [RHEA:12268]
  an alkane-alpha,omega-diamine + 2-oxoglutarate = an omega-aminoaldehyde + L-glutamate [RHEA:18217]
  cadaverine + 2-oxoglutarate = 5-aminopentanal + L-glutamate [RHEA:61624]

Sub-pathway: 4-aminobutanoate from 4-aminobutanal
Step 1 of 1: aminobutyraldehyde dehydrogenase (EC 1.2.1.19). Genes: patD (DDT56_13320, A0A2U1TYL5)
  4-aminobutanal + NAD(+) + H2O = 4-aminobutanoate + NADH + 2 H(+) [RHEA:19105]
  5-aminopentanal + NAD(+) + H2O = 5-aminopentanoate + NADH + 2 H(+) [RHEA:61632]

Pathway: putrescine degradation (amine and polyamine degradation) in Brenneria corticis.
